Organism: Methanohalophilus portucalensis FDF-1. Proteins placed by automatic annotation (unreviewed entries).

Sub-pathway: chorismate from D-erythrose 4-phosphate and phosphoenolpyruvate
Step 3 of 7: 3-dehydroquinate dehydratase (EC 4.2.1.10). Genes: aroD (SAMN06264941_0851, A0A1L9C5E4)
  3-dehydroquinate = 3-dehydroshikimate + H2O [RHEA:21096]
Step 4 of 7: shikimate dehydrogenase (NADP(+)) (EC 1.1.1.25). Genes: aroE (SAMN06264941_0852, A0A1L9C5A3)
  shikimate + NADP(+) = 3-dehydroshikimate + NADPH + H(+) [RHEA:17737]
Step 5 of 7: shikimate kinase (EC 2.7.1.71). Genes: aroK (SAMN06264941_2008, A0A1L9C2M6)
  shikimate + ATP = 3-phosphoshikimate + ADP + H(+) [RHEA:13121]
Step 6 of 7: 3-phosphoshikimate 1-carboxyvinyltransferase (EC 2.5.1.19). Genes: aroA (SAMN06264941_0470, A0A1L9C6I0)
  3-phosphoshikimate + phosphoenolpyruvate = 5-O-(1-carboxyvinyl)-3-phosphoshikimate + phosphate [RHEA:21256]
Step 7 of 7: chorismate synthase (EC 4.2.3.5). Genes: aroC (SAMN06264941_1658, A0A1L9C487)
  5-O-(1-carboxyvinyl)-3-phosphoshikimate = chorismate + phosphate [RHEA:21020]

Pathway: chorismate biosynthesis (metabolic intermediate biosynthesis) in Methanohalophilus portucalensis FDF-1.
